Aromatic Compounds Degradation, B Ketoadipate pathway in Desulfovibrio inopinatus DSM 10711
Subsystem of EMBL GEMs Desulfovibrio inopinatus DSM 10711, a genome-scale metabolic model of Desulfovibrio inopinatus DSM 10711. It holds 4 reactions and 1 gene.
The model file names no subsystems; reactions are grouped by the subsystem or pathway that their identifiers have in BiGG, VMH, KEGG or MetaCyc, so a group may be only a fragment of its pathway.

- 4-Hydroxybenzoate + H+ + NADPH + O2 => H2O + NADP+ + 3,4-Dihydroxybenzoate in the cytosol. 4 hydroxybenzoate NADPHoxygen oxidoreductase  3 hydroxylating (EC 1.14.13.33), no gene assigned.
- O2 + 3,4-Dihydroxybenzoate => 2 H+ + Cis,cis-Butadiene-1,2,4-tricarboxylate in the cytosol. Protocatechuate 3 4 dioxygenase (EC 1.13.11.3), no gene assigned.
- H+ + Cis,cis-Butadiene-1,2,4-tricarboxylate => 4-Carboxymuconolactone in the cytosol. MUCCY kt (EC 5.5.1.2), no gene assigned.
- H2O + 5-Oxo-4,5-dihydrofuran-2-acetate => H+ + 3-Oxoadipate in the cytosol. 3-oxoadipate enol-lactone hydrolase (EC 3.1.1.24), encoded by WP_084448724.1.